Spermidine biosynthesis in Paraburkholderia dinghuensis

Class: Amine and polyamine biosynthesis. Proteins placed by automatic annotation (unreviewed entries).

Sub-pathway: spermidine from putrescine
Step 1 of 1: spermidine synthase (EC 2.5.1.16). Genes: speE (D1Y85_25755, A0A3N6M888)
  S-adenosyl 3-(methylsulfanyl)propylamine + putrescine = S-methyl-5'-thioadenosine + spermidine + H(+) [RHEA:12721]
